Two-component system - Candidatus Bathyarchaeota archaeon BA2
KEGG pathway barb02020
Organism: Candidatus Bathyarchaeota archaeon BA2 (Prokaryotes > Archaea > Bathyarchaeota > unclassified Bathyarchaeota)
The steps and any description are KEGG's general ones. This genome's genes are matched to them by orthology.
Only part of this genome's gene assignments is listed here.
Class: Environmental Information Processing > Signal transduction

Two-component signal transduction systems enable bacteria to sense, respond, and adapt to changes in their environment or in their intracellular state. Each two-component system consists of a sensor protein-histidine kinase (HK) and a response regulator (RR). In the prototypical two-component pathway, the sensor HK phosphorylates its own conserved His residue in response to a signal(s) in the environment. Subsequently, the phosphoryl group of HK is transferred onto a specific Asp residue on the RR. The activated RR can then effect changes in cellular physiology, often by regulating gene expression. Two-component pathways thus often enable cells to sense and respond to stimuli by inducing changes in transcription.

## Genes
- AOA66_0391: acetyl-CoA acetyltransferase [K00626; EC 2.3.1.9]
- AOA66_0912: hypothetical protein [K01791; EC 5.1.3.14]
- wecB (AOA66_0913): UDP-N-acetylglucosamine 2-epimerase [K01791; EC 5.1.3.14]
- glnA (AOA66_1611): glutamine synthetase [K01915; EC 6.3.1.2]
- wecC_1 (AOA66_0575): UDP-N-acetyl-D-mannosamine dehydrogenase [K02472; EC 1.1.1.336]
- wecC_2 (AOA66_1378): UDP-N-acetyl-D-mannosamine dehydrogenase [K02472; EC 1.1.1.336]
- AOA66_1720: triphosphoribosyl-dephospho-CoA synthase [K05966; EC 2.4.2.52]
